Histidine metabolism in unclassified Gemmiger (metagenomic species pangenome msp_0953)
Subsystem of Gut microbiome atlas model msp_0953, a genome-scale metabolic model of unclassified Gemmiger (metagenomic species pangenome msp_0953). It holds 12 reactions.
The model file names no subsystems; reactions are grouped by the subsystem or pathway that their identifiers have in BiGG, VMH, KEGG or MetaCyc, so a group may be only a fragment of its pathway.

- ATP + PRPP -> PPi + Phosphoribosyl-ATP in the cytosol. 1-(5-Phospho-D-ribosyl)-ATP:pyrophosphate phosphoribosyl-transferase (EC 2.4.2.17), no gene assigned.
- H2O + Phosphoribosyl-ATP -> PPi + Phosphoribosyl-AMP in the cytosol. Phosphoribosyl-ATP pyrophosphohydrolase (EC 3.6.1.31), no gene assigned.
- H2O + Phosphoribosyl-AMP <-> phosphoribosylformiminoaicar-phosphate in the cytosol. 1-(5-phospho-D-ribosyl)-AMP 1,6-hydrolase (EC 3.5.4.19), no gene assigned.
- phosphoribosylformiminoaicar-phosphate <-> phosphoribulosylformimino-AICAR-phosphate in the cytosol. N-(5'-Phospho-D-ribosylformimino)-5-amino-1- (EC 5.3.1.16), no gene assigned.
- L-Glutamine + phosphoribulosylformimino-AICAR-phosphate -> L-Glutamate + H+ + D-erythro-imidazol-glycerol-phosphate + AICAR in the cytosol. Imidazole-glycerol-3-phosphate synthase (EC 2.4.2.-, 4.1.3.-, 4.3.2.10), no gene assigned.
- L-Glutamate + 5-Formiminotetrahydrofolate <-> Tetrahydrofolate + N-Formimino-L-glutamate in the cytosol. 5-Formiminotetrahydrofolate:L-glutamate N-formiminotransferase (EC 2.1.2.5), no gene assigned.
- 2-Oxoglutarate + L-histidinol-phosphate <-> L-Glutamate + imidazole acetol-phosphate in the cytosol. 5-Amino-2-oxopentanoate:2-oxoglutarate aminotransferase (EC 2.6.1.9), no gene assigned.
- D-erythro-imidazol-glycerol-phosphate -> H2O + imidazole acetol-phosphate in the cytosol. D-erythro-1-(Imidazol-4-yl)glycerol 3-phosphate hydro-lyase (EC 4.2.1.19), no gene assigned.
- ATP + beta-Alanine + L-Histidine -> PPi + AMP + Carnosine in the cytosol. L-Histidine:beta-alanine ligase (AMP-forming) (EC 6.3.2.11), no gene assigned.
- H2O + 4-Imidazolone-5-propanoate -> N-Formimino-L-glutamate in the cytosol. 4-imidazolone-5-propanoate amidohydrolase (EC 3.5.2.7), no gene assigned.
- H2O + L-histidinol-phosphate -> Phosphate + H+ + L-Histidinol in the cytosol. L-Histidinol-phosphate phosphohydrolase (EC 3.1.3.15), no gene assigned.
- ATP + beta-Alanine + 1-Methylhistidine -> PPi + AMP + Anserine in the cytosol. N(pai)-Methyl-L-histidine:beta-alanine ligase (AMP-forming) (EC 3.4.13.20, 6.3.2.11), no gene assigned.